Organism: Formosimonas limnophila. Proteins placed by automatic annotation (unreviewed entries).

Sub-pathway: L-threonine from L-aspartate
Step 1 of 5: aspartate kinase (EC 2.7.2.4). Genes: GCM10009007_00860 (A0A8J3CLL7)
  L-aspartate + ATP = 4-phospho-L-aspartate + ADP [RHEA:23776]
Step 2 of 5: aspartate-semialdehyde dehydrogenase (EC 1.2.1.11). Genes: asd (GCM10009007_04380, A0A8J3G094)
  L-aspartate 4-semialdehyde + phosphate + NADP(+) = 4-phospho-L-aspartate + NADPH + H(+) [RHEA:24284]
Step 4 of 5: homoserine kinase (EC 2.7.1.39). Genes: thrB (GCM10009007_00280, A0A8J3FYX3)
  L-homoserine + ATP = O-phospho-L-homoserine + ADP + H(+) [RHEA:13985]
Step 5 of 5: threonine synthase (EC 4.2.3.1). Genes: thrC (GCM10009007_02740, A0A8J3FXL4)
  O-phospho-L-homoserine + H2O = L-threonine + phosphate [RHEA:10840]

Not placed at a step:
Other members. Genes: hom (GCM10009007_02370, A0A8J3CL83)

Pathway: L-threonine biosynthesis (amino-acid biosynthesis) in Formosimonas limnophila.
